Pathway: Methane metabolism - Arcanobacterium haemolyticum
KEGG pathway ahe00680
Organism: Arcanobacterium haemolyticum (Prokaryotes > Bacteria > Actinomycetota > Arcanobacterium)
Derived from the reference map by orthology, which does not show that the pathway is active here.
Class: Metabolism > Energy metabolism

[Formaldehyde assimilation, ribulose monophosphate pathway (module M00345, partly present)]
1) D-Ribulose 5-phosphate + Formaldehyde => D-arabino-Hex-3-ulose 6-phosphate. Reaction R05338. No gene is listed for this step.
2) D-arabino-Hex-3-ulose 6-phosphate => D-Fructose 6-phosphate. Reaction R05339. No gene is listed for this step.
3) D-Fructose 6-phosphate => D-Fructose 1,6-bisphosphate. ATP + D-Fructose 6-phosphate <=> ADP + D-Fructose 1,6-bisphosphate (R00756, EC 2.7.1.11). Catalysed by 6-phosphofructokinase 1: Arch_1291.
4) D-Fructose 1,6-bisphosphate <=> D-Glyceraldehyde 3-phosphate. D-Fructose 1,6-bisphosphate <=> Glycerone phosphate + D-Glyceraldehyde 3-phosphate (R01068, EC 4.1.2.13). Catalysed by fructose-bisphosphate aldolase, class II: Arch_0192.

[Further reactions]
* Glycine => L-Serine. 5,10-Methylenetetrahydrofolate + Glycine + H2O <=> Tetrahydrofolate + L-Serine (R00945, EC 2.1.2.1). Catalysed by glycine hydroxymethyltransferase: Arch_1276.
* 2-Phospho-D-glycerate <=> Phosphoenolpyruvate. 2-Phospho-D-glycerate <=> Phosphoenolpyruvate + H2O (R00658, EC 4.2.1.11). Catalysed by enolase 1/2/3: Arch_1516.
* Oxaloacetate => (S)-Malate. (S)-Malate + NAD+ <=> Oxaloacetate + NADH + H+ (R00342, EC 1.1.1.37). Catalysed by malate dehydrogenase: Arch_1287.
* Acetate <=> Acetyl phosphate. ATP + Acetate <=> ADP + Acetyl phosphate (R00315, EC 2.7.2.1). Catalysed by acetate kinase: Arch_1316.
* Acetyl phosphate <=> Acetyl-CoA. Acetyl-CoA + Orthophosphate <=> CoA + Acetyl phosphate (R00230, EC 2.3.1.8). Catalysed by phosphate acetyltransferase: Arch_1315.
* (2R)-3-Sulfolactate => 3-Sulfopyruvate. (2R)-3-Sulfolactate + NAD+ <=> 3-Sulfopyruvate + NADH + H+ (R07136, EC 1.1.1.37). Catalysed by malate dehydrogenase: Arch_1287.
* L-Serine => 5,10-Methylenetetrahydromethanopterin. L-Serine + 5,6,7,8-Tetrahydromethanopterin <=> 5,10-Methylenetetrahydromethanopterin + Glycine + H2O (R09099, EC 2.1.2.1). Catalysed by glycine hydroxymethyltransferase: Arch_1276.
* 2-Phospho-D-glycerate <=> 3-Phospho-D-glycerate (R01518, EC 5.4.2.11). Catalysed by 2,3-bisphosphoglycerate-dependent phosphoglycerate mutase: Arch_1667.
